MapMan bin: Nucleotide metabolism > purines > catabolism > NSH1-NSH2 nucleoside hydrolase heterodimer
Species: Solanum tuberosum
Database: MapMan bin assignment (Mercator4 v7, UniTato)
Identifier: 6.1.5.4
Parent bin: Nucleotide metabolism > purines > catabolism
Child terms with annotated genes: Nucleotide metabolism > purines > catabolism > NSH1-NSH2 nucleoside hydrolase heterodimer > component *(NSH1) (1)

Nucleotide metabolism > purines > catabolism > NSH1-NSH2 nucleoside hydrolase heterodimer > component *(NSH1) (1):
Soltu.DM.09G003350
